Glutathione biosynthesis in Flavimaricola marinus

Class: Sulfur metabolism. Proteins placed by automatic annotation (unreviewed entries).

Sub-pathway: glutathione from L-cysteine and L-glutamate
Step 2 of 2: glutathione synthase (EC 6.3.2.3). Genes: gshB (LOM8899_00146, A0A238L9E1)
  gamma-L-glutamyl-L-cysteine + glycine + ATP = glutathione + ADP + phosphate + H(+) [RHEA:13557]
